Organism: Aspergillus oryzae RIB40. Proteins placed by automatic annotation (unreviewed entries).

Other members. Genes: AO090010000613 (Q2TWC9), AO090020000206 (Q2U4U0), AO090120000381 (Q2U649), AO090701000737 (Q2U7R1), AO090701000376 (Q2U8M0), AO090701000122 (Q2U994), AO090012000618 (Q2UCE9), AO090023000750 (Q2UGR0), AO090005001582 (Q2UPM7), AO090005001316 (Q2UQB7), AO090005001186 (Q2UQM3), AO090005000980 (Q2UR42)

Pathway: glycosylphosphatidylinositol-anchor biosynthesis (glycolipid biosynthesis) in Aspergillus oryzae RIB40.
